# RNA processing > pre-mRNA splicing > U2-type-intron-specific major spliceosome > U1 small nuclear ribonucleoprotein particle (snRNP) > accessory protein activities

Organism: Sequoiadendron giganteum
Source: MapMan bin assignment (PLAZA 5.0)

RNA processing > pre-mRNA splicing > U2-type-intron-specific major spliceosome > U1 small nuclear ribonucleoprotein particle (snRNP) > accessory protein activities > pre-mRNA splicing factor (RBM25) (1):
SEGI_30430

RNA processing > pre-mRNA splicing > U2-type-intron-specific major spliceosome > U1 small nuclear ribonucleoprotein particle (snRNP) > accessory protein activities > pre-mRNA-processing protein (LUC7) (6):
SEGI_02846, SEGI_05832, SEGI_12521, SEGI_16304, SEGI_20593, SEGI_21671

RNA processing > pre-mRNA splicing > U2-type-intron-specific major spliceosome > U1 small nuclear ribonucleoprotein particle (snRNP) > accessory protein activities > pre-mRNA-processing protein (PRP39) (3):
SEGI_21091, SEGI_33332, SEGI_41295

RNA processing > pre-mRNA splicing > U2-type-intron-specific major spliceosome > U1 small nuclear ribonucleoprotein particle (snRNP) > accessory protein activities > pre-mRNA-processing protein (PRP40A/B) (3):
SEGI_18842, SEGI_05969, SEGI_00144

RNA processing > pre-mRNA splicing > U2-type-intron-specific major spliceosome > U1 small nuclear ribonucleoprotein particle (snRNP) > accessory protein activities > pre-mRNA-processing protein (PRP40C) (3):
SEGI_19557, SEGI_27443, SEGI_30722

Identifier: 16.2.1.1.5
Parent bin: RNA processing > pre-mRNA splicing > U2-type-intron-specific major spliceosome > U1 small nuclear ribonucleoprotein particle (snRNP)
Child terms with annotated genes: RNA processing > pre-mRNA splicing > U2-type-intron-specific major spliceosome > U1 small nuclear ribonucleoprotein particle (snRNP) > accessory protein activities > pre-mRNA splicing factor (RBM25) (1); RNA processing > pre-mRNA splicing > U2-type-intron-specific major spliceosome > U1 small nuclear ribonucleoprotein particle (snRNP) > accessory protein activities > pre-mRNA-processing protein (LUC7) (6); RNA processing > pre-mRNA splicing > U2-type-intron-specific major spliceosome > U1 small nuclear ribonucleoprotein particle (snRNP) > accessory protein activities > pre-mRNA-processing protein (PRP39) (3); RNA processing > pre-mRNA splicing > U2-type-intron-specific major spliceosome > U1 small nuclear ribonucleoprotein particle (snRNP) > accessory protein activities > pre-mRNA-processing protein (PRP40A/B) (3); RNA processing > pre-mRNA splicing > U2-type-intron-specific major spliceosome > U1 small nuclear ribonucleoprotein particle (snRNP) > accessory protein activities > pre-mRNA-processing protein (PRP40C) (3)
